Pathway: Citrate cycle (TCA cycle) - Rhizobium lentis
KEGG pathway rln00020
Organism: Rhizobium lentis (Prokaryotes > Bacteria > Alphaproteobacteria > Rhizobium)
Derived from the reference map by orthology, which does not show that the pathway is active here.
Class: Metabolism > Carbohydrate metabolism

Citrate cycle (TCA cycle, Krebs cycle) (module M00009, complete in this genome)
1. Acetyl-CoA + Oxaloacetate <=> Citrate. Citrate + CoA <=> Acetyl-CoA + H2O + Oxaloacetate (R00351, EC 2.3.3.1). Catalysed by citrate synthase: gltA (J0663_19030), J0663_20360, J0663_20365.
2. Citrate <=> Isocitrate. Citrate <=> cis-Aconitate + H2O (R01325, EC 4.2.1.3). Catalysed by aconitate hydratase: acnA (J0663_07670). Then: Isocitrate <=> cis-Aconitate + H2O (R01900, EC 4.2.1.3). Catalysed by aconitate hydratase: acnA. Alternatively: Citrate <=> Isocitrate (R01324, EC 4.2.1.3). Catalysed by aconitate hydratase: acnA.
3. Isocitrate => 2-Oxoglutarate. Isocitrate + NADP+ <=> Oxalosuccinate + NADPH + H+ (R01899, EC 1.1.1.42). Catalysed by isocitrate dehydrogenase: J0663_21105. Then: Oxalosuccinate <=> 2-Oxoglutarate + CO2 (R00268, EC 1.1.1.42). Catalysed by isocitrate dehydrogenase: J0663_21105. Alternatively: Isocitrate + NADP+ <=> 2-Oxoglutarate + CO2 + NADPH + H+ (R00267, EC 1.1.1.42). Catalysed by isocitrate dehydrogenase: J0663_21105.
4. 2-Oxoglutarate + Enzyme N6-(lipoyl)lysine => [Dihydrolipoyllysine-residue succinyltransferase] S-succinyldihydrolipoyllysine. 2-Oxoglutarate + Thiamin diphosphate <=> 3-Carboxy-1-hydroxypropyl-ThPP + CO2 (R00621, EC 1.2.4.2). Catalysed by 2-oxoglutarate dehydrogenase E1 component: J0663_07410. Then: 3-Carboxy-1-hydroxypropyl-ThPP + Enzyme N6-(lipoyl)lysine <=> [Dihydrolipoyllysine-residue succinyltransferase] S-succinyldihydrolipoyllysine + Thiamin diphosphate (R03316, EC 1.2.4.2). Catalysed by 2-oxoglutarate dehydrogenase E1 component: J0663_07410. Alternatively: 2-Oxoglutarate + Enzyme N6-(lipoyl)lysine <=> [Dihydrolipoyllysine-residue succinyltransferase] S-succinyldihydrolipoyllysine + CO2 (R01700, EC 1.2.4.2). Catalysed by 2-oxoglutarate dehydrogenase E1 component: J0663_07410.
5. [Dihydrolipoyllysine-residue succinyltransferase] S-succinyldihydrolipoyllysine <=> Succinyl-CoA + Enzyme N6-(dihydrolipoyl)lysine. Succinyl-CoA + Enzyme N6-(dihydrolipoyl)lysine <=> CoA + [Dihydrolipoyllysine-residue succinyltransferase] S-succinyldihydrolipoyllysine (R02570, EC 2.3.1.61). Catalysed by 2-oxoglutarate dehydrogenase E2 component (dihydrolipoamide succinyltransferase): odhB (J0663_07400).
6. Enzyme N6-(dihydrolipoyl)lysine <=> Enzyme N6-(lipoyl)lysine. Enzyme N6-(dihydrolipoyl)lysine + NAD+ <=> Enzyme N6-(lipoyl)lysine + NADH + H+ (R07618, EC 1.8.1.4). Catalysed by dihydrolipoyl dehydrogenase: J0663_07375, lpdA (J0663_19090), lpdA (J0663_28620).
7. Succinyl-CoA <=> Succinate. ATP + Succinate + CoA <=> ADP + Orthophosphate + Succinyl-CoA (R00405, EC 6.2.1.5). Catalysed by succinyl-CoA synthetase alpha subunit: sucD (J0663_07415); succinyl-CoA synthetase beta subunit: sucC (J0663_07420). Alternatively: Succinyl-CoA + Acetate <=> Acetyl-CoA + Succinate (R10343, EC 2.8.3.18). Catalysed by succinyl-CoA:acetate CoA-transferase: J0663_24460.
8. Succinate <=> Fumarate. Quinone + Succinate <=> Hydroquinone + Fumarate (R02164, EC 1.3.5.1). Catalysed by succinate dehydrogenase flavoprotein subunit: J0663_07445; succinate dehydrogenase iron-sulfur subunit: J0663_07440; succinate dehydrogenase cytochrome b subunit: sdhC (J0663_07455); succinate dehydrogenase membrane anchor subunit: sdhD (J0663_07450).
9. Fumarate <=> (S)-Malate. (S)-Malate <=> Fumarate + H2O (R01082, EC 4.2.1.2). Catalysed by fumarate hydratase, class I: J0663_21520.
10. (S)-Malate <=> Oxaloacetate. (S)-Malate + NAD+ <=> Oxaloacetate + NADH + H+ (R00342, EC 1.1.1.37). Catalysed by malate dehydrogenase: mdh (J0663_07425).

Pyruvate oxidation, pyruvate => acetyl-CoA (module M00307, complete in this genome)
1. Pyruvate + Thiamin diphosphate => 2-(alpha-Hydroxyethyl)thiamine diphosphate. Pyruvate + Thiamin diphosphate <=> 2-(alpha-Hydroxyethyl)thiamine diphosphate + CO2 (R00014, EC 1.2.4.1). Catalysed by pyruvate dehydrogenase E1 component subunit alpha: pdhA (J0663_19065); pyruvate dehydrogenase E1 component subunit beta: J0663_19070.
2. 2-(alpha-Hydroxyethyl)thiamine diphosphate + Enzyme N6-(lipoyl)lysine <=> [Dihydrolipoyllysine-residue acetyltransferase] S-acetyldihydrolipoyllysine + Thiamin diphosphate (R03270, EC 1.2.4.1). Catalysed by pyruvate dehydrogenase E1 component subunit alpha: pdhA; pyruvate dehydrogenase E1 component subunit beta: J0663_19070.
3. [Dihydrolipoyllysine-residue acetyltransferase] S-acetyldihydrolipoyllysine <=> Acetyl-CoA + Enzyme N6-(dihydrolipoyl)lysine. Acetyl-CoA + Enzyme N6-(dihydrolipoyl)lysine <=> CoA + [Dihydrolipoyllysine-residue acetyltransferase] S-acetyldihydrolipoyllysine (R02569, EC 2.3.1.12). Catalysed by pyruvate dehydrogenase E2 component (dihydrolipoyllysine-residue acetyltransferase): J0663_19075.
* Alternative to steps 1-3: Pyruvate => Acetyl-CoA. Pyruvate + CoA + NAD+ <=> Acetyl-CoA + CO2 + NADH + H+ (R00209, EC 1.2.1.104). Catalysed by pyruvate dehydrogenase E1 component subunit alpha: pdhA; pyruvate dehydrogenase E1 component subunit beta: J0663_19070; dihydrolipoyl dehydrogenase: J0663_07375, lpdA; pyruvate dehydrogenase E2 component (dihydrolipoyllysine-residue acetyltransferase): J0663_19075.
4. Enzyme N6-(dihydrolipoyl)lysine <=> Enzyme N6-(lipoyl)lysine. Reaction R07618 (J0663_07375, lpdA), as in step 6 of module M00009.

Further reactions
* Oxaloacetate => Phosphoenolpyruvate. ATP + Oxaloacetate <=> ADP + Phosphoenolpyruvate + CO2 (R00341, EC 4.1.1.49). Catalysed by phosphoenolpyruvate carboxykinase (ATP): J0663_08845.
* Pyruvate => Oxaloacetate. ATP + Pyruvate + HCO3- <=> ADP + Orthophosphate + Oxaloacetate (R00344, EC 6.4.1.1). Catalysed by pyruvate carboxylase: pyc (J0663_08015).

Modules complete in this genome
* Citrate cycle, first carbon oxidation, oxaloacetate => 2-oxoglutarate (M00010)
* Citrate cycle, second carbon oxidation, 2-oxoglutarate => oxaloacetate (M00011)
* Citrate cycle (TCA cycle, Krebs cycle) (M00009)
* Pyruvate oxidation, pyruvate => acetyl-CoA (M00307)
